D-Glutamine and D-glutamate metabolism in Lelliottia amnigena
Subsystem of Lelliottia_amnigena_S18_bc18_testmultiplegenomes (TheMEMOLab/SalmonMicrobialGenomeAtlas_SMGA), a genome-scale metabolic model of Lelliottia amnigena. It holds 3 reactions and 3 genes.
The model file names no subsystems; reactions are grouped by the subsystem or pathway that their identifiers have in BiGG, VMH, KEGG or MetaCyc, so a group may be only a fragment of its pathway.

1. glutamate racemase (R_rxn00193), EC 5.1.1.3
   L-Glutamate <=> D-Glutamate  (cytosol)
   Genes: Lelliottia_amnigena_S18_bc18__testmultiplegenomes.RAST.CDS.2679

2. UDP N acetylmuramoyl L alanine D glutamate ligaseADP forming (R_rxn02008), EC 6.3.2.9
   ATP + D-Glutamate + UDP-N-acetylmuramoyl-L-alanine => H+ + ADP + Phosphate + UDP-N-acetylmuramoyl-L-alanyl-D-glutamate  (cytosol)
   Genes: Lelliottia_amnigena_S18_bc18__testmultiplegenomes.RAST.CDS.3605

3. UDP N acetylmuramate L alanine ligase ADP forming (R_rxn02286), EC 6.3.2.8
   ATP + L-Alanine + UDP-N-acetylmuramate => H+ + ADP + Phosphate + UDP-N-acetylmuramoyl-L-alanine  (cytosol)
   Genes: Lelliottia_amnigena_S18_bc18__testmultiplegenomes.RAST.CDS.3608

Genes: Lelliottia_amnigena_S18_bc18__testmultiplegenomes.RAST.CDS.2679, Lelliottia_amnigena_S18_bc18__testmultiplegenomes.RAST.CDS.3605, Lelliottia_amnigena_S18_bc18__testmultiplegenomes.RAST.CDS.3608